Ruegeria pomeroyi DSS-3: enzymatic reactions outside pathways, EC 6.1

Source: RPOM246200Cyc

Reactions:
- a tRNAsec + L-serine + ATP => an L-seryl-[tRNAsec] + diphosphate + AMP (EC 6.1.1.11; RXN0-2161)
   enzyme: serine--tRNA ligase, encoded by SPO_RS11785
